Terpenoid backbone biosynthesis - Kaistella carnis
KEGG pathway ccas00900
Organism: Kaistella carnis (Prokaryotes > Bacteria > Bacteroidota > Kaistella)
Derived from the reference map by orthology, which does not show that the pathway is active here.
Class: Metabolism > Metabolism of terpenoids and polyketides

Terpenoids, also known as isoprenoids, are a large class of natural products consisting of isoprene (C5) units. There are two biosynthetic pathways, the mevalonate pathway and the non-mevalonate pathway or the MEP/DOXP pathway, for the terpenoid building blocks: isopentenyl diphosphate (IPP) and dimethylallyl diphosphate (DMAPP). The action of prenyltransferases then generates higher-order building blocks: geranyl diphosphate (GPP), farsenyl diphosphate (FPP), and geranylgeranyl diphosphate (GGPP), which are the precursors of monoterpenoids (C10), sesquiterpenoids (C15), and diterpenoids (C20), respectively. Condensation of these building blocks gives rise to the precursors of sterols (C30) and carotenoids (C40). The MEP/DOXP pathway is absent in higher animals and fungi, but in green plants the MEP/DOXP and mevalonate pathways co-exist in separate cellular compartments. The MEP/DOXP pathway, operating in the plastids, is responsible for the formation of essential oil monoterpenes and linalyl acetate, some sesquiterpenes, diterpenes, and carotenoids and phytol. The mevalonate pathway, operating in the cytosol, gives rise to triterpenes, sterols, and most sesquiterpenes.

C10-C20 isoprenoid biosynthesis, bacteria (module M00364, complete in this genome):
Step 1: Dimethylallyl diphosphate + Isopentenyl diphosphate => Geranyl diphosphate. Dimethylallyl diphosphate + Isopentenyl diphosphate <=> Diphosphate + Geranyl diphosphate (R01658, EC 2.5.1.1). Catalysed by geranylgeranyl diphosphate synthase, type II: EIB73_00740.
Step 2: Geranyl diphosphate + Isopentenyl diphosphate => trans,trans-Farnesyl diphosphate. Geranyl diphosphate + Isopentenyl diphosphate <=> Diphosphate + trans,trans-Farnesyl diphosphate (R02003, EC 2.5.1.10). Catalysed by geranylgeranyl diphosphate synthase, type II: EIB73_00740.
Step 3: trans,trans-Farnesyl diphosphate + Isopentenyl diphosphate => Geranylgeranyl diphosphate. trans,trans-Farnesyl diphosphate + Isopentenyl diphosphate <=> Diphosphate + Geranylgeranyl diphosphate (R02061, EC 2.5.1.29). Catalysed by geranylgeranyl diphosphate synthase, type II: EIB73_00740.

C5 isoprenoid biosynthesis, mevalonate pathway (module M00095, partly present):
Step 1: Acetyl-CoA <=> Acetoacetyl-CoA. 2 Acetyl-CoA <=> CoA + Acetoacetyl-CoA (R00238, EC 2.3.1.9). Catalysed by acetyl-CoA C-acetyltransferase: EIB73_03665.
Step 2: Acetoacetyl-CoA + Acetyl-CoA => (S)-3-Hydroxy-3-methylglutaryl-CoA. Reaction R01978. No gene is listed for this step.
Step 3: (S)-3-Hydroxy-3-methylglutaryl-CoA => (R)-Mevalonate. Reaction R02082. No gene is listed for this step.
Step 4: (R)-Mevalonate => (R)-5-Phosphomevalonate. ATP + (R)-Mevalonate <=> ADP + (R)-5-Phosphomevalonate (R02245, EC 2.7.1.36). Catalysed by mevalonate kinase: EIB73_03655.
Step 5: (R)-5-Phosphomevalonate => (R)-5-Diphosphomevalonate. Reaction R03245. No gene is listed for this step.
Step 6: (R)-5-Diphosphomevalonate => Isopentenyl diphosphate. ATP + (R)-5-Diphosphomevalonate <=> ADP + Orthophosphate + Isopentenyl diphosphate + CO2 (R01121, EC 4.1.1.33). Catalysed by diphosphomevalonate decarboxylase: EIB73_13895.
Step 7: Isopentenyl diphosphate <=> Dimethylallyl diphosphate (R01123, EC 5.3.3.2). Catalysed by isopentenyl-diphosphate Delta-isomerase: EIB73_14930.

Further reactions:
* (S)-3-Hydroxy-3-methylglutaryl-CoA <=> (R)-Mevalonate. (R)-Mevalonate + CoA + 2 NAD+ <=> (S)-3-Hydroxy-3-methylglutaryl-CoA + 2 NADH + 2 H+ (R02081, EC 1.1.1.88). Catalysed by hydroxymethylglutaryl-CoA reductase: EIB73_08930.
* trans,trans-Farnesyl diphosphate => di-trans,poly-cis-Undecaprenyl diphosphate. trans,trans-Farnesyl diphosphate + 8 Isopentenyl diphosphate <=> di-trans,poly-cis-Undecaprenyl diphosphate + 8 Diphosphate (R06447, EC 2.5.1.31). Catalysed by undecaprenyl diphosphate synthase: uppS (EIB73_11685).
* trans,trans-Farnesyl diphosphate => all-trans-Octaprenyl diphosphate. trans,trans-Farnesyl diphosphate + 5 Isopentenyl diphosphate <=> all-trans-Octaprenyl diphosphate + 5 Diphosphate (R09248, EC 2.5.1.90). Catalysed by octaprenyl-diphosphate synthase: EIB73_03150.

Compounds on the reference map, across all species:
Pyruvate; Acetyl-CoA; D-Glyceraldehyde 3-phosphate; Isopentenyl diphosphate; Dimethylallyl diphosphate; Acetoacetyl-CoA; Geranyl diphosphate; Geranylgeranyl diphosphate; (S)-3-Hydroxy-3-methylglutaryl-CoA; (R)-Mevalonate; trans,trans-Farnesyl diphosphate; (R)-5-Phosphomevalonate; (2E,6E)-Farnesol; (R)-5-Diphosphomevalonate; all-trans-Hexaprenyl diphosphate; cis-1,4-Polyisoprene; 2-trans,6-trans-Farnesal; all-trans-Nonaprenyl diphosphate; all-trans-Octaprenyl diphosphate; all-trans-Heptaprenyl diphosphate; Protein C-terminal S-farnesyl-L-cysteine; di-trans,poly-cis-Undecaprenyl diphosphate; Protein C-terminal S-farnesyl-L-cysteine methyl ester; Phytyl diphosphate; ditrans,polycis-Polyprenyl diphosphate; Polyprenol; 2-C-Methyl-D-erythritol 4-phosphate; 4-(Cytidine 5'-diphospho)-2-C-methyl-D-erythritol; 2-Phospho-4-(cytidine 5'-diphospho)-2-C-methyl-D-erythritol; 1-Deoxy-D-xylulose 5-phosphate; 2-C-Methyl-D-erythritol 2,4-cyclodiphosphate; 1-Hydroxy-2-methyl-2-butenyl 4-diphosphate; Isoprene; 2-cis,6-trans-Farnesyl diphosphate; all-trans-Decaprenyl diphosphate; trans,octacis-Decaprenyl diphosphate; Farnesylcysteine; 2-cis,6-cis-Farnesyl diphosphate; tritrans,heptacis-Undecaprenyl diphosphate; trans,polycis-Polyprenyl diphosphate; S-Farnesyl protein; trans,trans-Farnesyl phosphate; Isopentenyl phosphate; (R)-Mevalonate 3-phosphate; (R)-Mevalonate 3,5-bisphosphate; trans-Anhydromevalonate 5-phosphate

Modules complete in this genome:
* C10-C20 isoprenoid biosynthesis, bacteria (M00364)

Related pathways:
* Glycolysis / Gluconeogenesis; Steroid biosynthesis; Ubiquinone and other terpenoid-quinone biosynthesis; Cysteine and methionine metabolism; Carotenoid biosynthesis
